MapMan bin: Amino acid metabolism > biosynthesis > aspartate family > aspartate-derived amino acids > aspartate kinase
Species: Punica granatum
Database: MapMan bin assignment (PLAZA 5.0)
Identifier: 4.1.2.2.1
Parent bin: Amino acid metabolism > biosynthesis > aspartate family > aspartate-derived amino acids

Genes assigned to this bin (1):
- PGR142G0536
